Organism: Paenibacillus swuensis. Proteins placed by automatic annotation (unreviewed entries).

Member: ethanolamine ammonia-lyase (EC 4.3.1.7). Genes: eutB (SY83_05080, A0A172TFU4), eutC (SY83_05075, A0A172TG61)
  ethanolamine = acetaldehyde + NH4(+) [RHEA:15313]

Pathway: ethanolamine degradation (amine and polyamine degradation) in Paenibacillus swuensis.
